16bestgem Undaria pinnatifida: phosphatidylcholine biosynthesis I
Organism: Undaria pinnatifida
3 reactions and 20 genes.

1. choline kinase (CHOLINE-KINASE-RXN)
   choline + ATP → H+ + phosphocholine + ADP  (cytosol)
   Genes: (UNPIN2665CG0010) or (UNPIN0598CG0080) or (UNPIN1217CG0030) or (UNPIN2665CG0020 and UNPIN0421CG0060 and UNPIN2665CG0010) or (UNPIN2940CG0020 and UNPIN1316CG0010 and UNPIN2173CG0030) or (UNPIN3158CG0010 and UNPIN0598CG0080 and UNPIN2940CG0020 and UNPIN1316CG0010 and UNPIN2173CG0030) or (UNPIN0272CG0010)

2. CTP:choline-phosphate cytidylyltransferase (2.7.7.15-RXN)
   CTP + phosphocholine + H+ → CDP-choline + diphosphate  (cytosol)
   Genes: (UNPIN0051CG0400) or (UNPIN0332CG0050) or (UNPIN0130CG0150) or (UNPIN0130CG0150 and UNPIN0128CG0250)

3. diacylglycerol cholinephosphotransferase (RXN-5781)
   a 1,2-diacyl-sn-glycerol + CDP-choline ⇌ a phosphatidylcholine + CMP + H+  (cytosol)
   Genes: (UNPIN0057CG0250) or (UNPIN0847CG0010) or (UNPIN0089CG0140) or (UNPIN0373CG0160) or (UNPIN0076CG0210 and UNPIN0353CG0030)